Organism: Anoxybacillus suryakundensis. Proteins placed by automatic annotation (unreviewed entries).

Member: glucose-1-phosphate adenylyltransferase (EC 2.7.7.27). Genes: glgC (Ga0061060_1306, A0A0K6GRE2)
  alpha-D-glucose 1-phosphate + ATP + H(+) = ADP-alpha-D-glucose + diphosphate [RHEA:12120]
Member: starch synthase (EC 2.4.1.21). Genes: glgA (Ga0061060_1304, A0A0K6GRY9)
  [(1->4)-alpha-D-glucosyl](n) + ADP-alpha-D-glucose = [(1->4)-alpha-D-glucosyl](n+1) + ADP + H(+) [RHEA:18189]
Other members. Genes: glgB (Ga0061060_1307, A0A0K6GS05)

Pathway: glycogen biosynthesis (glycan biosynthesis) in Anoxybacillus suryakundensis.
